Pathway: Sulfur relay system - Pseudomonas sessilinigenes
KEGG pathway psep04122
Organism: Pseudomonas sessilinigenes (Prokaryotes > Bacteria > other Gammaproteobacteria > Pseudomonas)
Genes are placed on KEGG's reference pathway by orthology. The organism may not use every step.
Class: Genetic Information Processing > Folding, sorting and degradation

## Interactions and regulation (reference wiring, genes placed by orthology)
  C4K39_4662 [iscS]/C4K39_6079 [iscS] activates C4K39_0548 [TST]/C4K39_3801 [TST].
  C4K39_4662 [iscS]/C4K39_6079 [iscS] activates C4K39_1492 [tusA]/C4K39_2032 [tusA].
  C4K39_1492 [tusA]/C4K39_2032 [tusA] activates C4K39_5823 [tusD].
  C4K39_5823 [tusD] activates C4K39_5824 [tusC] and C4K39_5826 [tusE].
  C4K39_5826 [tusE] activates C4K39_5845 [mnmA] by binding.
  C4K39_1049 [moaD]/C4K39_5682 [moaD] binds C4K39_4488 [moeB].
  C4K39_1049 [moaD]/C4K39_5682 [moaD] activates C4K39_1050 [MOCS2B]/C4K39_5681 [MOCS2B].
  C4K39_4662 [iscS]/C4K39_6079 [iscS] activates C4K39_4488 [moeB].
  C4K39_5825 [tusB] activates C4K39_5824 [tusC].
  C4K39_4662 [iscS]/C4K39_6079 [iscS] activates C4K39_0393 [thiI].

## Genes
  C4K39_4662: Cysteine desulfurase, IscS [K04487; EC 2.8.1.7]
  C4K39_6079: Cysteine desulfurase, IscS [K04487; EC 2.8.1.7]
  C4K39_0548: Thiosulfate sulfurtransferase, rhodanese [K01011; EC 2.8.1.1, 2.8.1.2]
  C4K39_3801: Thiosulfate sulfurtransferase, rhodanese [K01011; EC 2.8.1.1, 2.8.1.2]
  C4K39_1492: Rhodanese-like domain protein [K04085; EC 2.8.1.-]
  C4K39_2032: tRNA 5-methylaminomethyl-2-thiouridine synthesis sulfur carrier protein TusA [K04085; EC 2.8.1.-]
  C4K39_5825: tRNA 5-methylaminomethyl-2-thiouridine synthase subunit TusB [K07237]
  C4K39_5824: tRNA 5-methylaminomethyl-2-thiouridine synthase subunit TusC [K07236]
  C4K39_5823: tRNA 5-methylaminomethyl-2-thiouridine synthase subunit TusD [K07235; EC 2.8.1.-]
  C4K39_5826: tRNA 2-thiouridine synthesis protein TusE [K11179; EC 2.8.1.-]
  C4K39_5845: tRNA-specific 2-thiouridylase MnmA [K00566; EC 2.8.1.13]
  C4K39_1050: Molybdopterin synthase catalytic subunit MoaE [K03635; EC 2.8.1.12]
  C4K39_5681: Molybdopterin synthase catalytic subunit MoaE [K03635; EC 2.8.1.12]
  C4K39_1881: Cyclic pyranopterin phosphate synthase (MoaA) [K03639; EC 4.1.99.22]
  C4K39_2902: Cyclic pyranopterin phosphate synthase (MoaA) [K03639; EC 4.1.99.22]
  C4K39_5685: Cyclic pyranopterin phosphate synthase (MoaA) [K03639; EC 4.1.99.22]
  C4K39_1049: Molybdopterin synthase sulfur carrier subunit [K03636]
  C4K39_5682: Molybdopterin synthase sulfur carrier subunit [K03636]
  C4K39_4488: Molybdopterin-synthase adenylyltransferase [K21029; EC 2.7.7.80]
  C4K39_1048: Cyclic pyranopterin monophosphate synthase accessory protein [K03637; EC 4.6.1.17]
  C4K39_5683: Cyclic pyranopterin monophosphate synthase accessory protein [K03637; EC 4.6.1.17]
  C4K39_2887: Molybdenum cofactor biosynthesis protein MoaB [K03638; EC 2.7.7.75]
  C4K39_5677: Molybdenum cofactor biosynthesis protein MoaB [K03638; EC 2.7.7.75]
  C4K39_6140: Molybdenum cofactor biosynthesis protein MoaB [K03638; EC 2.7.7.75]
  C4K39_0393: tRNA 4-thiouridine synthase [K03151; EC 2.8.1.4]
  C4K39_3813: Sulfur carrier protein ThiS [K03154]
